Jasmonic acid signaling

Organism: Vigna radiata
Source: Plant Reactome R-VRA-6787011

Inferred computationally, by protein orthology, from the curated rice pathway; names of forms and residue numbers follow that pathway's proteins.

Parent pathway: Hormone signaling, transport, and metabolism

Steps (the source gives no order; links and order are inferred where one step's product is used by another):

Reaction 1: JAZ/MYC binds NINJA
Inputs: JAZ/MYC complex + NINJA
Outputs: JAZ/MYC/NINJA complex
Takes place in: nucleoplasm
Where:
  JAZ/MYC complex = complex of Ghost homologue of JAZ, MYC like
  MYC like = any of Homologues of MYC like (OS01G0235700), Homologues of MYC2, Vradi0179s00420
  Homologues of MYC like (OS01G0235700) = any of LOC106754150, LOC106772677, LOC106754960
  Homologues of MYC2 = any of LOC106768977, LOC106777770
  NINJA = any of Homologues of NINJA (Os03g0419100), LOC106772803
  Homologues of NINJA (Os03g0419100) = any of LOC106755268, LOC106759614
  JAZ/MYC/NINJA complex = complex of JAZ/MYC complex, NINJA
Next: step 2

Reaction 2: JAZ/MYC/NINJA binds TPL
Inputs: JAZ/MYC/NINJA complex + Homologues of TPL/TPR1 (Os01g0254100)
Outputs: JAZ/MYC/NINJA/TPL complex
Takes place in: nucleoplasm
Where:
  Homologues of TPL/TPR1 (Os01g0254100) = any of LOC106772025, LOC106757701, LOC106760031
  JAZ/MYC/NINJA/TPL complex = complex of JAZ/MYC/NINJA complex, Homologues of TPL/TPR1 (Os01g0254100)
Next: step 3

Reaction 3: JAZ/MYC/NINJA/TPL binds HDA19
Inputs: JAZ/MYC/NINJA/TPL complex + HDA19 like
Outputs: JAZ/MYC/NINJA/TPL - HDA19
Takes place in: nucleoplasm
Where:
  HDA19 like = any of LOC106777556, Homologues of HDA19 (Os08g0344100)
  Homologues of HDA19 (Os08g0344100) = any of LOC106761958, LOC106753277
  JAZ/MYC/NINJA/TPL - HDA19 = complex of JAZ/MYC/NINJA/TPL complex, HDA19 like
Next: step 4

Reaction 4: MYC induced transcription of JA induced genes
Inputs: MYC like
Outputs: MYC induced transcription
Takes place in: nucleoplasm
Inhibitors (-): JAZ/MYC/NINJA/TPL - HDA19

Reaction 5: Jasmonate conjugation
Inputs: (-)-jasmonate + ATP + L-Ile
Outputs: Jasmonyl-isoleucine + AMP + PPi
Takes place in: cytosol
Catalysed by: Jasmonyl-isoleucine synthetase, ligase activity, forming carbon-nitrogen bonds (EC 6.3)
Where:
  L-Ile = L-isoleucine zwitterion
  Jasmonyl-isoleucine = (-)-Jasmonoyl-L-isoleucine
  Jasmonyl-isoleucine synthetase = any of Homologues of JAR1 (Os01g0221100), LOC106757056
  Homologues of JAR1 (Os01g0221100) = any of LOC106773156, LOC106754140
Next: step 6

Reaction 6: COI1 binds JA-Ile conjugate
Inputs: Homologues of Os01g0853400 [cytosol] + Jasmonyl-isoleucine [cytosol]
Outputs: COI1 bound to JA-Ile [cytoplasm]
Where:
  Homologues of Os01g0853400 = any of LOC106757925, LOC106765080
  COI1 bound to JA-Ile = complex of jasmonoyl-isoleucine, Homologues of Os01g0853400
  jasmonoyl-isoleucine = (-)-Jasmonoyl-L-isoleucine

Reaction 7: SLR1 (Os03g0707600) [cytosol] Transcription repression by SLR1 [nucleoplasm]
Inputs: LOC106754827 [cytosol]
Outputs: Transcription repression by SLR1 [nucleoplasm]

Reaction 8: ORA59/ERF Like [nucleoplasm] upregulation of ERF [nucleoplasm]
Inputs: Homologues of ORA59/ERF Like (Os03g0860100)
Outputs: upregulation of ERF
Takes place in: nucleoplasm
Where:
  Homologues of ORA59/ERF Like (Os03g0860100) = any of LOC106770299, LOC106770303

Genes (23): LOC106753277, LOC106754140, LOC106754150, LOC106754827, LOC106754960, LOC106755268, LOC106757056, LOC106757701, LOC106757925, LOC106759614, LOC106760031, LOC106761958, LOC106765080, LOC106768977, LOC106770299, LOC106770303, LOC106772025, LOC106772677, LOC106772803, LOC106773156, LOC106777556, LOC106777770, Vradi0179s00420